A KEGG organism pathway
Organism: Panthera uncia (snow leopard) (Eukaryotes > Animals > Mammals > Carnivora)
Derived from the reference map by orthology, which does not show that the pathway is active here.

## Reaction sequence 1
1) 3-Phospho-D-glycerate <=> 3-Phosphonooxypyruvate. 3-Phospho-D-glycerate + NAD+ <=> 3-Phosphonooxypyruvate + NADH + H+ (R01513, EC 1.1.1.95). Catalysed by D-3-phosphoglycerate dehydrogenase / 2-oxoglutarate reductase: PHGDH (125912193).
2) 3-Phosphonooxypyruvate <=> O-Phospho-L-serine. O-Phospho-L-serine + 2-Oxoglutarate <=> 3-Phosphonooxypyruvate + L-Glutamate (R04173, EC 2.6.1.52). Catalysed by phosphoserine aminotransferase: PSAT1 (125925179).
3) O-Phospho-L-serine => L-Serine. O-Phospho-L-serine + H2O <=> L-Serine + Orthophosphate (R00582, EC 3.1.3.3). Catalysed by phosphoserine phosphatase: PSPH (125928143).

## Reaction sequence 2
1) Choline => Betaine aldehyde. Choline + Acceptor <=> Betaine aldehyde + Reduced acceptor (R01025, EC 1.1.99.1). Catalysed by choline dehydrogenase: CHDH (125929479).
2) Betaine aldehyde => Betaine. Betaine aldehyde + NAD+ + H2O <=> Betaine + NADH + 2 H+ (R02565, EC 1.2.1.8). Catalysed by aldehyde dehydrogenase family 7 member A1: ALDH7A1 (125934846). Alternatively: Betaine aldehyde + NADP+ + H2O <=> Betaine + NADPH + 2 H+ (R02566, EC 1.2.1.8). Catalysed by aldehyde dehydrogenase family 7 member A1: ALDH7A1.

## Reaction sequence 3
1) Glycine + Lipoylprotein <=> [Protein]-S8-aminomethyldihydrolipoyllysine + CO2 (R03425, EC 1.4.4.2). Catalysed by glycine cleavage system P protein (glycine dehydrogenase): GLDC (125925544).
2) [Protein]-S8-aminomethyldihydrolipoyllysine + Tetrahydrofolate <=> Dihydrolipoylprotein + 5,10-Methylenetetrahydrofolate + Ammonia (R04125, EC 2.1.2.10). Catalysed by glycine cleavage system T protein (aminomethyltransferase): AMT (125929344).
3) Dihydrolipoylprotein => Lipoylprotein. Dihydrolipoylprotein + NAD+ <=> Lipoylprotein + NADH + H+ (R03815, EC 1.8.1.4). Catalysed by dihydrolipoyl dehydrogenase: DLD (125929829).
4) From the substrate of step 2: Glycine + Tetrahydrofolate => Ammonia + 5,10-Methylenetetrahydrofolate. Glycine + Tetrahydrofolate + NAD+ <=> 5,10-Methylenetetrahydrofolate + Ammonia + CO2 + NADH + H+ (R01221, EC 1.4.1.27). Catalysed by glycine cleavage system P protein (glycine dehydrogenase): GLDC; dihydrolipoyl dehydrogenase: DLD; glycine cleavage system T protein (aminomethyltransferase): AMT; glycine cleavage system H protein: GCSH (125916594), 125932192.

## Reaction sequence 4
1) Betaine => N,N-Dimethylglycine. Betaine + L-Homocysteine <=> N,N-Dimethylglycine + L-Methionine (R02821, EC 2.1.1.5). Catalysed by betaine-homocysteine S-methyltransferase: BHMT (125934939).
2) N,N-Dimethylglycine => Sarcosine. N,N-Dimethylglycine + Tetrahydrofolate + Electron-transferring flavoprotein <=> Sarcosine + 5,10-Methylenetetrahydrofolate + Reduced electron-transferring flavoprotein (R01565, EC 1.5.8.4). Catalysed by dimethylglycine dehydrogenase: DMGDH (125934944).
3) Sarcosine => Glycine. Sarcosine + Tetrahydrofolate + Electron-transferring flavoprotein <=> Glycine + 5,10-Methylenetetrahydrofolate + Reduced electron-transferring flavoprotein (R00611, EC 1.5.8.3). Catalysed by sarcosine dehydrogenase: SARDH (125923035).

## Reaction sequence 5
1) L-Serine + L-Homocysteine => L-Cystathionine. L-Serine + L-Homocysteine <=> L-Cystathionine + H2O (R01290, EC 4.2.1.22). Catalysed by cystathionine beta-synthase: CBS (125920688).
2) L-Cystathionine <=> L-Cysteine. L-Cystathionine + H2O <=> L-Cysteine + Ammonia + 2-Oxobutanoate (R01001, EC 4.4.1.1). Catalysed by cystathionine gamma-lyase: CTH (125912516).

## Reaction sequence 6
1) L-Arginine => Guanidinoacetate. L-Arginine + Glycine <=> L-Ornithine + Guanidinoacetate (R00565, EC 2.1.4.1). Catalysed by glycine amidinotransferase: GATM (125909970).
2) Guanidinoacetate => Creatine. S-Adenosyl-L-methionine + Guanidinoacetate <=> S-Adenosyl-L-homocysteine + Creatine (R01883, EC 2.1.1.2). Catalysed by guanidinoacetate N-methyltransferase: GAMT (125928802).
3) Creatine => Phosphocreatine. ATP + Creatine <=> ADP + Phosphocreatine (R01881, EC 2.7.3.2). Catalysed by creatine kinase: CKB (125909123), 125909934, CKMT2 (125935789); creatine kinase M-type: CKM (125915175).
4) Phosphocreatine => Creatinine. Phosphocreatine <=> Creatinine + Orthophosphate (R07420). Non-enzymatic.

## Further reactions
Sarcosine => Glycine. Sarcosine + H2O + Oxygen <=> Glycine + Formaldehyde + Hydrogen peroxide (R00610, EC 1.5.3.1). Catalysed by sarcosine oxidase / L-pipecolate oxidase: PIPOX (125926833).
Glycine <=> L-Serine. 5,10-Methylenetetrahydrofolate + Glycine + H2O <=> Tetrahydrofolate + L-Serine (R00945, EC 2.1.2.1). Catalysed by glycine hydroxymethyltransferase: SHMT2 (125919234), SHMT1 (125926949).
L-Serine => Pyruvate. L-Serine <=> Pyruvate + Ammonia (R00220, EC 4.3.1.17, 4.3.1.19). Catalysed by L-serine/L-threonine ammonia-lyase: SDSL (125914157), SDS (125914159).
L-Threonine <=> Glycine. L-Threonine <=> Glycine + Acetaldehyde (R00751, EC 4.1.2.48). Catalysed by threonine aldolase: 125926303.
Glycine => Glyoxylate. Glycine + H2O + Oxygen <=> Glyoxylate + Ammonia + Hydrogen peroxide (R00366, EC 1.4.3.3). Catalysed by D-amino-acid oxidase: DAO (125914066).
Glycine <=> Sarcosine. S-Adenosyl-L-methionine + Glycine <=> S-Adenosyl-L-homocysteine + Sarcosine (R00367, EC 2.1.1.20). Catalysed by glycine N-methyltransferase: GNMT (125938222).
Glycine <=> L-2-Amino-3-oxobutanoic acid. Acetyl-CoA + Glycine <=> CoA + L-2-Amino-3-oxobutanoic acid (R00371, EC 2.3.1.29). Catalysed by glycine C-acetyltransferase: GCAT (125919586).
Aminoacetone => Methylglyoxal. Aminoacetone + H2O + Oxygen <=> Methylglyoxal + Ammonia + Hydrogen peroxide (R02529, EC 1.4.3.4). Catalysed by monoamine oxidase: MAOA (125931631), MAOB (125931632).
Glycine <=> Glyoxylate. Glycine + 2-Oxoglutarate <=> Glyoxylate + L-Glutamate (R00372, EC 2.6.1.44). Catalysed by alanine-glyoxylate transaminase / (R)-3-amino-2-methylpropionate-pyruvate transaminase: AGXT2 (125935292); alanine-glyoxylate transaminase / serine-glyoxylate transaminase / serine-pyruvate transaminase: AGXT (125910990).
Glycine => 5-Aminolevulinate. Succinyl-CoA + Glycine <=> 5-Aminolevulinate + CoA + CO2 (R00830, EC 2.3.1.37). Catalysed by 5-aminolevulinate synthase: ALAS1 (125929435), ALAS2 (125932163).
Glycine <=> L-Allothreonine. L-Allothreonine <=> Glycine + Acetaldehyde (R06171, EC 4.1.2.48). Catalysed by threonine aldolase: 125926303.
L-Threonine => 2-Oxobutanoate. L-Threonine <=> 2-Oxobutanoate + Ammonia (R00996, EC 4.3.1.19). Catalysed by L-serine/L-threonine ammonia-lyase: SDSL, SDS.
L-Threonine => L-2-Amino-3-oxobutanoic acid. L-Threonine + NAD+ <=> L-2-Amino-3-oxobutanoic acid + NADH + H+ (R01465, EC 1.1.1.103). Catalysed by threonine 3-dehydrogenase: 125923235.
L-Serine <=> Hydroxypyruvate. L-Serine + Pyruvate <=> Hydroxypyruvate + L-Alanine (R00585, EC 2.6.1.51). Catalysed by alanine-glyoxylate transaminase / serine-glyoxylate transaminase / serine-pyruvate transaminase: AGXT.
L-Serine <=> Glycine. L-Serine + Glyoxylate <=> Hydroxypyruvate + Glycine (R00588, EC 2.6.1.45). Catalysed by alanine-glyoxylate transaminase / serine-glyoxylate transaminase / serine-pyruvate transaminase: AGXT.
L-Serine <=> D-Serine (R00589, EC 5.1.1.18). Catalysed by serine racemase: SRR (125926877).
L-Serine => L-Cysteine. L-Serine + Hydrogen sulfide <=> L-Cysteine + H2O (R00891, EC 4.2.1.22). Catalysed by cystathionine beta-synthase: CBS.
D-Glycerate <=> Hydroxypyruvate. D-Glycerate + NAD+ <=> Hydroxypyruvate + NADH + H+ (R01388, EC 1.1.1.81). Catalysed by glyoxylate/hydroxypyruvate reductase: GRHPR (125919751).
D-Glycerate <=> Hydroxypyruvate. D-Glycerate + NADP+ <=> Hydroxypyruvate + NADPH + H+ (R01392, EC 1.1.1.79, 1.1.1.81). Catalysed by glyoxylate/hydroxypyruvate reductase: GRHPR.
D-Glycerate => 2-Phospho-D-glycerate. D-Glycerate + ATP <=> 2-Phospho-D-glycerate + ADP (R08572, EC 2.7.1.165). Catalysed by glycerate 2-kinase: GLYCTK (125929441).
2-Phospho-D-glycerate <=> 3-Phospho-D-glycerate (R01518, EC 5.4.2.11). Catalysed by 2,3-bisphosphoglycerate-dependent phosphoglycerate mutase: PGAM2 (125929728), PGAM1 (125932837); bisphosphoglycerate/phosphoglycerate mutase: BPGM (125930157).

## Compounds on the reference map, across all species
CO2; Ammonia; Pyruvate; Glycine; Glyoxylate; L-Aspartate; L-Serine; L-Tryptophan; L-Cysteine; Tetrahydrofolate; 2-Oxobutanoate; Choline; 5,10-Methylenetetrahydrofolate; Hydroxypyruvate; L-Threonine; 3-Phospho-D-glycerate; Sarcosine; D-Glycerate; L-Homoserine; Creatine; 5-Aminolevulinate; L-Aspartate 4-semialdehyde; Methylglyoxal; Betaine aldehyde; Guanidinoacetate; 2-Phospho-D-glycerate; Betaine; D-Serine; 1,3-Diaminopropane; O-Phospho-L-serine; N,N-Dimethylglycine; O-Phospho-L-homoserine; [Protein]-S8-aminomethyldihydrolipoyllysine; Aminoacetone; Lipoylprotein; L-Cystathionine; Phosphatidylserine; Dihydrolipoylprotein; 4-Phospho-L-aspartate; (R)-1-Aminopropan-2-ol; 3-Phosphonooxypyruvate; L-2,4-Diaminobutanoate; L-2-Amino-3-oxobutanoic acid; L-Allothreonine; Ectoine; N(gamma)-Acetyldiaminobutyrate; 5-Hydroxyectoine; N(alpha)-Acetyl-L-2,4-diaminobutyrate

This pathway is Glycine, serine and threonine metabolism - Panthera uncia (snow leopard).
KEGG pathway puc00260
Class: Metabolism > Amino acid metabolism

Serine is derived from 3-phospho-D-glycerate, an intermediate of glycolysis, and glycine is derived from serine. Threonine is an essential amino acid, which animals cannot synthesize. In bacteria and plants, threonine is derived from aspartate.

## Modules complete in this genome
Serine biosynthesis, glycerate-3P => serine (M00020)
Cysteine biosynthesis, homocysteine + serine => cysteine (M00338)
Creatine pathway (M00047)
Betaine biosynthesis, choline => betaine (M00555)
Glycine cleavage system (M00621)
Betaine metabolism, animals, betaine => glycine (M00974)

## Related pathways
Glycolysis / Gluconeogenesis; Citrate cycle (TCA cycle); Purine metabolism; Alanine, aspartate and glutamate metabolism; Cysteine and methionine metabolism; Valine, leucine and isoleucine biosynthesis; Arginine and proline metabolism; D-Amino acid metabolism; Glycerophospholipid metabolism; Sphingolipid metabolism; Pyruvate metabolism; Glyoxylate and dicarboxylate metabolism; Propanoate metabolism; Porphyrin metabolism; Sulfur metabolism
